One subsystem of EMBL GEMs Brevibacterium linens SMQ 1335, a genome-scale metabolic model of Brevibacterium linens SMQ 1335: 5 reactions and 2 genes.
The model file names no subsystems; reactions are grouped by the subsystem or pathway that their identifiers have in BiGG, VMH, KEGG or MetaCyc, so a group may be only a fragment of its pathway.

reaction | equation | compartment | EC | gene rule | PMID
DCPDPS | Farnesyl diphosphate + 7 Isopentenyl diphosphate => 7 Diphosphate + (E,E,E,E,E,E,E,Z,Z) Decaprenyl diphosphate | cytosol | - | - | -
UDPDPS2 | Isopentenyl diphosphate + (E,E,E,E,E,E,E,Z,Z) Decaprenyl diphosphate => Diphosphate + Undecaprenyl diphosphate | cytosol | - | WP_009881507.1 | -
Decaprenyl synthase | Farnesyl diphosphate + 7 Isopentenyl diphosphate => 7 Diphosphate + All trans Decaprenyl diphosphate | cytosol | 2.5.1.91 | - | -
Undecaprenyl-diphosphate synthase | Isopentenyl diphosphate + All trans Decaprenyl diphosphate => Diphosphate + Undecaprenyl diphosphate | cytosol | - | WP_009881507.1 | -
2C-methyl-D-erythritol 2,4 cyclodiphosphate dehydratase | 2-C-methyl-D-erythritol 2,4-cyclodiphosphate + H+ => 1-hydroxy-2-methyl-2-(E)-butenyl 4-diphosphate + H2O | cytosol | - | WP_009883009.1 | -

Subsystem: Polyprenyl Metabolism